5,6,7,8-tetrahydromethanopterin biosynthesis in Halarchaeum nitratireducens

Class: Cofactor biosynthesis. Proteins placed by automatic annotation (unreviewed entries).

Member: GTP cyclohydrolase IV (EC 3.5.4.39). Genes: mptA (GCM10009021_08310, A0A830G9F9)
  GTP + H2O = 7,8-dihydroneopterin 2',3'-cyclic phosphate + formate + diphosphate + H(+) [RHEA:25860]
Member: beta-ribofuranosylphenol 5'-phosphate synthase (EC 2.4.2.54). Genes: GCM10009021_23370 (A0A830GCX3)
  5-phospho-alpha-D-ribose 1-diphosphate + 4-hydroxybenzoate + H(+) = 4-(beta-D-ribofuranosyl)phenol 5'-phosphate + CO2 + diphosphate [RHEA:48556]
